Expression and Processing of Neurotrophins

Organism: Rattus norvegicus
Source: Reactome R-RNO-9036866

Inferred computationally, by protein orthology, from the curated human pathway; names of forms and residue numbers follow that pathway's proteins.

Parent pathway: Signaling by NTRKs
Sub-pathways:
- NGF processing

References, PMID: 23254191, 25491371, 8603699, 11253356, 12787574, 16062169, 10818141, 22367796, 12970359, 12671646

Genes (sub-pathways included) (4): Furin, Ngf, Pcsk5, Pcsk6